L-valine biosynthesis in Mucilaginibacter celer

Class: Amino-acid biosynthesis. Proteins placed by automatic annotation (unreviewed entries).

Sub-pathway: L-valine from pyruvate
Step 1 of 4: acetolactate synthase (EC 2.2.1.6). Genes: ilvB (HYN43_019050, A0A494VP89), ilvN (HYN43_019055, A0A494VPA2)
  2 pyruvate + H(+) = (2S)-2-acetolactate + CO2 [RHEA:25249]
Step 3 of 4: dihydroxy-acid dehydratase (EC 4.2.1.9). Genes: ilvD (HYN43_019045, A0A494W7I4)
  (2R)-2,3-dihydroxy-3-methylbutanoate = 3-methyl-2-oxobutanoate + H2O [RHEA:24809]
  (2R,3R)-2,3-dihydroxy-3-methylpentanoate = (S)-3-methyl-2-oxopentanoate + H2O [RHEA:27694]
Step 4 of 4: branched-chain-amino-acid transaminase (EC 2.6.1.42). Genes: HYN43_019950 (A0A494VPM8)
  L-leucine + 2-oxoglutarate = 4-methyl-2-oxopentanoate + L-glutamate [RHEA:18321]
  L-valine + 2-oxoglutarate = 3-methyl-2-oxobutanoate + L-glutamate [RHEA:24813]
  L-isoleucine + 2-oxoglutarate = (S)-3-methyl-2-oxopentanoate + L-glutamate [RHEA:24801]

Not placed at a step:
Other members. Genes: ilvC (HYN43_019060, A0A494W156)
